Protein homeostasis > ubiquitin-proteasome system > ubiquitin-fold protein conjugation > Cullin-based ubiquitylation complexes > CUL3-BTB E3 ubiquitin ligase complexes > BTB/POZ substrate adaptor activities > substate adaptor (FBL)
Spirodela polyrhiza, MapMan bin assignment (PLAZA 5.0)

Identifier: 19.2.2.8.2.2.3
Parent bin: Protein homeostasis > ubiquitin-proteasome system > ubiquitin-fold protein conjugation > Cullin-based ubiquitylation complexes > CUL3-BTB E3 ubiquitin ligase complexes > BTB/POZ substrate adaptor activities

Genes assigned to this bin (1):
- Spipo0G0007900
